proline biosynthesis III

Organism: Sorghum bicolor
Source: SorghumCyc 1.0.1 (computationally predicted pathway/genome database)

Reactions in order:
1. L-ornithine + α-ketoglutarate => L-glutamate + L-glutamate γ-semialdehyde (EC 2.6.1.13; ORNITHINE-GLU-AMINOTRANSFORASE-RXN)
   enzyme: ornithine-oxo-acid transaminase, encoded by Sb09g023310.1 (SB09G023310.1), Sb09g002480.1 (SB09G002480.1), Sb01g045680.1 (SB01G045680.1), Sb01g035960.1 (SB01G035960.1), Sb01g013600.1 (SB01G013600.1)
2. L-glutamate + ATP + NADPH => ADP + L-glutamate γ-semialdehyde + NADP+ + phosphate (PROLINE-MULTI)
   enzyme: delta1-pyrroline-5-carboxylate synthetase, encoded by Sb09g022310.1 (SB09G022310.1), Sb09g022290.2 (SB09G022290.2), Sb09g022290.1 (SB09G022290.1), Sb03g039820.2 (SB03G039820.2), Sb03g039820.1 (SB03G039820.1)
3. L-glutamate γ-semialdehyde => H2O + pyrroline 5-carboxylate (SPONTPRO-RXN; spontaneous)
   follows step 1
4. pyrroline 5-carboxylate + NAD(P)H + H+ => L-proline + NAD(P)+ (EC 1.5.1.2; PYRROLINECARBREDUCT-RXN)
   enzyme: unnamed (annotated "PENTOSE-P-PWY"), encoded by Sb03g045690.1 (SB03G045690.1)
   enzyme: pyrroline-5-carboxylate reductase, encoded by Sb10g027170.2 (SB10G027170.2), Sb10g027170.1 (SB10G027170.1), Sb09g028640.1 (SB09G028640.1), Sb03g034190.1 (SB03G034190.1)

Genes (15): Sb09g023310.1, Sb09g002480.1, Sb01g045680.1, Sb01g035960.1, Sb01g013600.1, Sb09g022310.1, Sb09g022290.2, Sb09g022290.1, Sb03g039820.2, Sb03g039820.1, Sb03g045690.1, Sb10g027170.2, Sb10g027170.1, Sb09g028640.1, Sb03g034190.1

Identifier: PWY-3341
Pathway class: Proline Biosynthesis
Expected taxonomic range: Viridiplantae
Evidence: computational
